Mureine biosynthesis in Brucella melitensis bv. 1 16M

Genome GCF_000007125.1 (Alphaproteobacteria); 11 of 11 orthologous groups present.

- MurA, UDP-N-acetylglucosamine enolpyruvyl transferase (COG0766; EC 2.5.1.7): BME_RS08290 (WP_002965536.1, 429 aa)
- MurB, UDP-N-acetylmuramate dehydrogenase (COG0812; 1.3.1.98): BME_RS02890 (WP_004684020.1, 322 aa)
- MurC, UDP-N-acetylmuramate-alanine ligase (COG0773; EC 6.3.2.8): BME_RS02885 (WP_002964538.1, 471 aa)
- MurD, UDP-N-acetylmuramoylalanine-D-glutamate ligase (COG0771; EC 6.3.2.9): BME_RS02870 (WP_004684022.1, 467 aa)
- MurE, UDP-N-acetylmuramyl tripeptide synthase (COG0769; EC 6.3.2.13): BME_RS02855 (WP_041594635.1, 490 aa)
- MurF, UDP-N-acetylmuramyl pentapeptide synthase (COG0770; EC 6.3.2.10): BME_RS02860 (WP_002964543.1, 481 aa)
- Rfe, UDP-N-acetylmuramyl pentapeptide phosphotransferase/UDP-N-acetylglucosamine-1-phosphate transferase (COG0472; EC 2.7.8.13): BME_RS02865 (WP_002964542.1, 360 aa), BME_RS07135 (WP_002963669.1, 335 aa), BME_RS14295 (WP_041594660.1, 373 aa)
- MurG, UDP-N-acetylglucosamine:LPS N-acetylglucosamine transferase (COG0707; EC 2.4.1.227): BME_RS02880 (WP_004684021.1, 379 aa)
- MurI, Glutamate racemase (COG0796; EC 5.1.1.3): BME_RS03965 (WP_002964323.1, 277 aa)
- DdlA, D-alanine-D-alanine ligase (COG1181; EC 6.3.2.4): BME_RS02895 (WP_004684019.1, 308 aa), BME_RS03615 (WP_004683939.1, 353 aa)
- Alr, Alanine racemase (COG0787; EC 5.1.1.1): BME_RS12020 (WP_002967219.1, 399 aa)
